Chagas disease - Mus musculus (house mouse)
KEGG pathway mmu05142
Organism: Mus musculus (house mouse) (Eukaryotes > Animals > Mammals > Rodents)
Class: Human Diseases > Infectious disease: parasitic

Trypanosoma cruzi is an intracellular protozoan parasite that causes Chagas disease, also called American trypanosomiasis. The parasite life cycle involves hematophagous reduviid bugs as vectors. Once parasites enter the host body, they invade diverse host cells including cardiomyocytes. Establishment of infection depends on various parasite molecules such as cruzipain, oligopeptidase B, and trans-sialidase that activate Ca2+ signaling. Internalized parasites escape from the parasitophorous vacuole using secreted pore-forming TcTOX molecule and replicate in the cytosol. Multiplied parasites eventually lyse infected host cells and are released in the circulation. During these events, the parasites manipulate host innate immunity and elicit cardiomyocyte hypertrophy. T lymphocyte responses are also disturbed.

[Interactions and regulation]
Tlr4 indirectly activates Ticam1.
Ticam1 indirectly induces expression of Ifnb1, Ccl5 and Ccl12/Ccl2.
Ifng activates Ifngr1/Ifngr2.
Ifngr1/Ifngr2 indirectly activates Nos2.
Tnf activates Tnfrsf1a.
Tnfrsf1a indirectly activates Nos2.
The complex of Tlr6 + Tlr2 activates Myd88.
Myd88 activates Irak1/Irak4.
Myd88 indirectly activates Nos2.
Irak1/Irak4 activates Traf6.
Traf6 indirectly activates Map2k4 and Chuk/Ikbkb/Ikbkg.
Traf6 indirectly activates Mapk1/Mapk3 and Mapk11 group (Mapk11, Mapk13, Mapk14, Mapk12) by phosphorylation.
Map2k4 activates Mapk10/Mapk8/Mapk9 by phosphorylation.
Mapk10/Mapk8/Mapk9 activates Fos/Jun by phosphorylation.
Fos/Jun induces expression of Ifnb1, Ccl5, Ccl12/Ccl2, Tnf, Il12a/Il12b, Il6 and Ccl3.
Mapk11 group activates Fos/Jun.
Mapk11 group indirectly activates Ppp2ca group (Ppp2ca, Ppp2cb, Ppp2r2c, Ppp2r1a, Ppp2r2d, Ppp2r2a, Ppp2r2b, Ppp2r1b).
Ppp2ca group inhibits Irak1/Irak4 by dephosphorylation.
Mapk1/Mapk3 activates Fos/Jun.
Chuk/Ikbkb/Ikbkg phosphorylates Nfkbia.
Nfkbia dissociates from Nfkb1/Rela.
Nfkb1/Rela activates Ppp2ca group.
Nfkb1/Rela induces expression of Il1b.
Tlr9 activates Myd88.
Calr4/Calr inhibits C1qa/C1qb/C1qc.
Il10 indirectly inhibits Nos2.
Tgfb1/Tgfb2/Tgfb3 indirectly inhibits Nos2.
Ace/Ace3 inhibits Kng1/Kng2.
Kng1/Kng2 activates Bdkrb2.
Bdkrb2 activates Gna11 group (Gna11, Gna14, Gna15, Gnaq).
Gna11 group indirectly activates Plcb1 group (Plcb1, Plcb2, Plcb3, Plcb4).
Gnai1 group (Gnai1, Gnai2, Gnai3, Gnao1) indirectly activates Plcb1 group.
Gnal/Gnas indirectly activates Adcy1.
Pik3ca group (Pik3ca, Pik3cd, Pik3r1, Pik3r2, Pik3r3, Pik3cb) activates Akt1/Akt2/Akt3 via Phosphatidylinositol-3,4,5-trisphosphate.
Fasl activates Fas.
Fas activates Fadd.
Fadd activates Casp8.
Fadd binds Cflar.
Cflar inhibits Casp8.
Tnfrsf1a indirectly activates Fadd.
The complex of Tgfbr1 + Tgfbr2 activates Smad2 by phosphorylation.
Smad2 induces expression of Serpine1.
Fas indirectly activates Casp8.
Casp8 indirectly activates Nfkbia.
Nfkb1/Rela induces expression of Il2.
Cd3d group (Cd3d, Cd3e, Cd3g, Cd247) indirectly activates Casp8.

[Genes]
Ticam1 (106759): TIR domain-containing adapter molecule 1 [K05842]
Calr4 (108802): calreticulin 4 isoform b precursor [K08057]
Ace (11421): angiotensin-converting enzyme isoform 1 precursor [K01283; EC 3.4.15.1]
Akt1 (11651): RAC-alpha serine/threonine-protein kinase isoform 1 [K04456; EC 2.7.11.1]
Akt2 (11652): RAC-beta serine/threonine-protein kinase [K04456; EC 2.7.11.1]
Bdkrb2 (12062): B2 bradykinin receptor [K03916]
C1qa (12259): complement C1q subcomponent subunit A precursor [K03986]
C1qb (12260): complement C1q subcomponent subunit B precursor [K03987]
C1qc (12262): complement C1q subcomponent subunit C precursor [K03988]
C3 (12266): complement C3 preproprotein [K03990]
Calr (12317): calreticulin precursor [K08057]
Casp8 (12370): caspase-8 isoform 1 [K04398; EC 3.4.22.61]
Cd3d (12500): T-cell surface glycoprotein CD3 delta chain precursor [K06450]
Cd3e (12501): T-cell surface glycoprotein CD3 epsilon chain precursor [K06451]
Cd3g (12502): T-cell surface glycoprotein CD3 gamma chain precursor [K06452]
Cd247 (12503): CD247 antigen isoform zeta precursor [K06453]
Cflar (12633): CASP8 and FADD-like apoptosis regulator isoform 1 [K04724]
Chuk (12675): inhibitor of nuclear factor kappa-B kinase subunit alpha isoform 2 [K04467; EC 2.7.11.10]
Fadd (14082): FAS-associated death domain protein [K02373]
Fas (14102): tumor necrosis factor receptor superfamily member 6 isoform 1 precursor [K04390]
Fasl (14103): tumor necrosis factor ligand superfamily member 6 isoform 1 [K04389]
Fos (14281): protein c-Fos [K04379]
Gna11 (14672): guanine nucleotide-binding protein subunit alpha-11 [K04635]
Gna14 (14675): guanine nucleotide-binding protein subunit alpha-14 [K04636]
Gna15 (14676): guanine nucleotide-binding protein subunit alpha-15 [K04637]
Gnai1 (14677): guanine nucleotide-binding protein G(i) subunit alpha-1 [K04630]
Gnai2 (14678): guanine nucleotide-binding protein G(i) subunit alpha-2 [K04630]
Gnai3 (14679): guanine nucleotide-binding protein G(i) subunit alpha-3 [K04630]
Gnal (14680): guanine nucleotide-binding protein G(olf) subunit alpha isoform 1 [K04633]
Gnao1 (14681): guanine nucleotide-binding protein G(o) subunit alpha isoform B [K04534]
Gnaq (14682): guanine nucleotide-binding protein G(q) subunit alpha [K04634]
Gnas (14683): protein GNAS isoform XLas [K04632]
Ifnb1 (15977): interferon beta precursor [K05415]
Ifng (15978): interferon gamma precursor [K04687]
Ifngr1 (15979): interferon gamma receptor 1 precursor [K05132]
Ifngr2 (15980): interferon gamma receptor 2 precursor [K05133]
Ikbkb (16150): inhibitor of nuclear factor kappa-B kinase subunit beta isoform 1 [K07209; EC 2.7.11.10]
Ikbkg (16151): NF-kappa-B essential modulator isoform 1 [K07210]
Il10 (16153): interleukin-10 precursor [K05443]
Il12a (16159): interleukin-12 subunit alpha isoform 2 precursor [K05406]
Il12b (16160): interleukin-12 subunit beta precursor [K05425]
Il1b (16176): interleukin-1 beta [K04519]
Irak1 (16179): interleukin-1 receptor-associated kinase 1 isoform 4 [K04730; EC 2.7.11.1]
Il2 (16183): interleukin-2 precursor [K05429]
Il6 (16193): interleukin-6 isoform 1 precursor [K05405]
Jun (16476): transcription factor Jun [K04448]
Kng1 (16644): kininogen-1 isoform 2 precursor [K03898]
Smad2 (17126): mothers against decapentaplegic homolog 2 isoform 1 [K04500]
Myd88 (17874): myeloid differentiation primary response protein MyD88 [K04729]
Nfkb1 (18033): nuclear factor NF-kappa-B p105 subunit isoform 1 [K02580]
Nfkbia (18035): NF-kappa-B inhibitor alpha [K04734]
Nos2 (18126): nitric oxide synthase, inducible isoform a [K13241; EC 1.14.13.39]
Pik3ca (18706): phosphatidylinositol 4,5-bisphosphate 3-kinase catalytic subunit alpha isoform [K00922; EC 2.7.1.153]
Pik3cd (18707): phosphatidylinositol 4,5-bisphosphate 3-kinase catalytic subunit delta isoform isoform a [K00922; EC 2.7.1.153]
Pik3r1 (18708): phosphatidylinositol 3-kinase regulatory subunit alpha isoform 2 [K02649]
Pik3r2 (18709): phosphatidylinositol 3-kinase regulatory subunit beta isoform 1 [K02649]
Pik3r3 (18710): phosphatidylinositol 3-kinase regulatory subunit gamma isoform 1 [K02649]
Serpine1 (18787): plasminogen activator inhibitor 1 precursor [K03982]
Plcb1 (18795): 1-phosphatidylinositol 4,5-bisphosphate phosphodiesterase beta-1 isoform 1 [K05858; EC 3.1.4.11]
Plcb2 (18796): 1-phosphatidylinositol 4,5-bisphosphate phosphodiesterase beta-2 isoform a [K05858; EC 3.1.4.11]
Plcb3 (18797): 1-phosphatidylinositol 4,5-bisphosphate phosphodiesterase beta-3 isoform a [K05858; EC 3.1.4.11]
Plcb4 (18798): 1-phosphatidylinositol 4,5-bisphosphate phosphodiesterase beta-4 isoform a [K05858; EC 3.1.4.11]
Ppp2ca (19052): serine/threonine-protein phosphatase 2A catalytic subunit alpha isoform [K04382; EC 3.1.3.16]
Ppp2cb (19053): serine/threonine-protein phosphatase 2A catalytic subunit beta isoform isoform 1 [K04382; EC 3.1.3.16]
Mapk11 (19094): mitogen-activated protein kinase 11 [K04441; EC 2.7.11.24]
Rela (19697): transcription factor p65 isoform 1 [K04735]
Ccl12 (20293): C-C motif chemokine 12 precursor [K14624]
Ccl2 (20296): C-C motif chemokine 2 precursor [K14624]
Ccl3 (20302): C-C motif chemokine 3 precursor [K05408]
Ccl5 (20304): C-C motif chemokine 5 precursor [K12499]
Ace3 (217246): angiotensin-converting enzyme-like protein Ace3 precursor [K01283; EC 3.4.15.1]
Tgfb1 (21803): transforming growth factor beta-1 proprotein preproprotein [K13375]
Tgfb2 (21808): transforming growth factor beta-2 proprotein isoform 1 preproprotein [K13376]
Tgfb3 (21809): transforming growth factor beta-3 proprotein precursor [K13377]
Tgfbr1 (21812): TGF-beta receptor type-1 isoform 1 precursor [K04674; EC 2.7.11.30]
Tgfbr2 (21813): TGF-beta receptor type-2 isoform 2 precursor [K04388; EC 2.7.11.30]
Tlr4 (21898): toll-like receptor 4 precursor [K10160]
Tlr6 (21899): toll-like receptor 6 precursor [K10169]
Tnf (21926): tumor necrosis factor isoform 1 [K03156]
Tnfrsf1a (21937): tumor necrosis factor receptor superfamily member 1A precursor [K03158]
Traf6 (22034): TNF receptor-associated factor 6 [K03175; EC 2.3.2.27]
Akt3 (23797): RAC-gamma serine/threonine-protein kinase [K04456; EC 2.7.11.1]
Tlr2 (24088): toll-like receptor 2 precursor [K10159]
Map2k4 (26398): dual specificity mitogen-activated protein kinase kinase 4 isoform b [K04430; EC 2.7.12.2]
Mapk1 (26413): mitogen-activated protein kinase 1 [K04371; EC 2.7.11.24]
Mapk10 (26414): mitogen-activated protein kinase 10 isoform 1 [K04440; EC 2.7.11.24]
Mapk13 (26415): mitogen-activated protein kinase 13 [K04441; EC 2.7.11.24]
Mapk14 (26416): mitogen-activated protein kinase 14 isoform 1 [K04441; EC 2.7.11.24]
Mapk3 (26417): mitogen-activated protein kinase 3 [K04371; EC 2.7.11.24]
Mapk8 (26419): mitogen-activated protein kinase 8 isoform 1 [K04440; EC 2.7.11.24]
Mapk9 (26420): mitogen-activated protein kinase 9 isoform beta2 [K04440; EC 2.7.11.24]
Irak4 (266632): interleukin-1 receptor-associated kinase 4 [K04733; EC 2.7.11.1]
Ppp2r2c (269643): serine/threonine-protein phosphatase 2A 55 kDa regulatory subunit B gamma isoform isoform 1 [K04354]
Mapk12 (29857): mitogen-activated protein kinase 12 isoform 1 [K04441; EC 2.7.11.24]
Kng2 (385643): kininogen 2 isoform 2 precursor [K03898]
Adcy1 (432530): adenylate cyclase type 1 [K08041; EC 4.6.1.1]
Ppp2r1a (51792): serine/threonine-protein phosphatase 2A 65 kDa regulatory subunit A alpha isoform [K03456]
Ppp2r2d (52432): serine/threonine-protein phosphatase 2A 55 kDa regulatory subunit B delta isoform isoform 1 [K04354]
Ppp2r2a (71978): serine/threonine-protein phosphatase 2A 55 kDa regulatory subunit B alpha isoform isoform 1 [K04354]
Ppp2r2b (72930): serine/threonine-protein phosphatase 2A 55 kDa regulatory subunit B beta isoform isoform 1 [K04354]
Ppp2r1b (73699): serine/threonine-protein phosphatase 2A 65 kDa regulatory subunit A beta isoform isoform b [K03456]
Pik3cb (74769): phosphatidylinositol 4,5-bisphosphate 3-kinase catalytic subunit beta isoform [K00922; EC 2.7.1.153]
Tlr9 (81897): toll-like receptor 9 precursor [K10161]

[Compounds on the reference map, across all species]
L-Arginine; Calcium cation; Nitric oxide; 3',5'-Cyclic AMP; D-myo-Inositol 1,4,5-trisphosphate; Phosphatidylinositol-3,4,5-trisphosphate

[Diseases]
Chagas disease (H00358)

[Related pathways]
Arginine and proline metabolism; Calcium signaling pathway; Phosphatidylinositol signaling system; Apoptosis; TGF-beta signaling pathway; Complement and coagulation cascades; Toll-like receptor signaling pathway; Leukocyte transendothelial migration

[References]
Bogdan C and Rollinghoff M. How do protozoan parasites survive inside macrophages? Parasitol Today 15:22-8 (1999) doi:10.1016/S0169-4758(98)01362-3
Gazzinelli RT and Denkers EY. Protozoan encounters with Toll-like receptor signalling pathways: implications for host parasitism. Nat Rev Immunol 6:895-906 (2006) doi:10.1038/nri1978
Norris KA et al. Characterization of a Trypanosoma cruzi C3 binding protein with functional and genetic similarities to the human complement regulatory protein, decay-accelerating factor. J Immunol 147:2240-7 (1991) PMID:1717552
Aguilar L et al. F(ab')2 antibody fragments against Trypanosoma cruzi calreticulin inhibit its interaction with the first component of human complement. Biol Res 38:187-95 (2005) doi:10.4067/S0716-97602005000200008
Campos MA and Gazzinelli RT. Trypanosoma cruzi and its components as exogenous mediators of inflammation recognized through Toll-like receptors. Mediators Inflamm 13:139-43 (2004) doi:10.1080/09511920410001713565
Burleigh BA and Woolsey AM. Cell signalling and Trypanosoma cruzi invasion. Cell Microbiol 4:701-11 (2002) doi:10.1046/j.1462-5822.2002.00226.x
Tarleton RL. Immune system recognition of Trypanosoma cruzi. Curr Opin Immunol 19:430-4 (2007) doi:10.1016/j.coi.2007.06.003
Andrade LO and Andrews NW. The Trypanosoma cruzi-host-cell interplay: location, invasion, retention. Nat Rev Microbiol 3:819-23 (2005) doi:10.1038/nrmicro1249
Tan H and Andrews NW. Don't bother to knock--the cell invasion strategy of Trypanosoma cruzi. Trends Parasitol 18:427-8 (2002) doi:10.1016/S1471-4922(02)02368-1
Burleigh BA and Andrews NW. Signaling and host cell invasion by Trypanosoma cruzi. Curr Opin Microbiol 1:461-5 (1998) doi:10.1016/S1369-5274(98)80066-0
Stempin C et al. Alternative activation and increase of Trypanosoma cruzi survival in murine macrophages stimulated by cruzipain, a parasite antigen. J Leukoc Biol 72:727-34 (2002) doi:10.1189/jlb.72.4.727
Burleigh BA. Host cell signaling and Trypanosoma cruzi invasion: do all roads lead to lysosomes? Sci STKE 2005:pe36 (2005) doi:10.1126/stke.2932005pe36
Gazzinelli RT et al. The microbicidal activity of interferon-gamma-treated macrophages against Trypanosoma cruzi involves an L-arginine-dependent, nitrogen oxide-mediated mechanism inhibitable by interleukin-10 and transforming growth factor-beta. Eur J Immunol 22:2501-6 (1992) PMID:1396957
Andrews NW et al. A T. cruzi-secreted protein immunologically related to the complement component C9: evidence for membrane pore-forming activity at low pH. Cell 61:1277-87 (1990) PMID:2194668
Freire-de-Lima CG et al. Proapoptotic activity of a Trypanosoma cruzi ceramide-containing glycolipid turned on in host macrophages by IFN-gamma. J Immunol 161:4909-16 (1998) PMID:9794425
Hashimoto M et al. Trypanosoma cruzi posttranscriptionally up-regulates and exploits cellular FLIP for inhibition of death-inducing signal. Mol Biol Cell 16:3521-8 (2005) doi:10.1091/mbc.E04-12-1051
Ropert C et al. Inhibition of a p38/stress-activated protein kinase-2-dependent phosphatase restores function of IL-1 receptor-associate kinase-1 and reverses Toll-like receptor 2- and 4-dependent tolerance of macrophages. J Immunol 171:1456-65 (2003) doi:10.4049/jimmunol.171.3.1456
Ouaissi A et al. The Trypanosoma cruzi Tc52-released protein induces human dendritic cell maturation, signals via Toll-like receptor 2, and confers protection against lethal infection. J Immunol 168:6366-74 (2002) doi:10.4049/jimmunol.168.12.6366
Teixeira MM et al. Chemokines, inflammation and Trypanosoma cruzi infection. Trends Parasitol 18:262-5 (2002) doi:10.1016/S1471-4922(02)02283-3
Camargo MM et al. Glycosylphosphatidylinositol-anchored mucin-like glycoproteins isolated from Trypanosoma cruzi trypomastigotes initiate the synthesis of proinflammatory cytokines by macrophages. J Immunol 158:5890-901 (1997) PMID:9190942
